# Cell division > cell cycle organisation > chromatin condensation > condensin I/II complex > condensin-I-specific components > component CAP-G

Organism: Spirodela polyrhiza
Source: MapMan bin assignment (MapMan store resource 545)

Genes assigned to this bin (1):
- spipo15g0035600

Identifier: 13.2.2.1.3.2
Parent bin: Cell division > cell cycle organisation > chromatin condensation > condensin I/II complex > condensin-I-specific components
